Organism: Calamus simplicifolius
Source: MapMan bin assignment (PLAZA 5.0)

Genes assigned to this bin (1):
- CALSI_Maker00036688

MapMan bin: Cell wall organisation > cutin and suberin > cuticular lipid formation > monoacylglyceryl ester monomer biosynthesis > cutin sn-glycerol-3-phosphate acyltransferase
Identifier: 21.9.1.5.1
Parent bin: Cell wall organisation > cutin and suberin > cuticular lipid formation > monoacylglyceryl ester monomer biosynthesis
